A KEGG organism pathway
Organism: Anopheles stephensi (Asian malaria mosquito) (Eukaryotes > Animals > Insects > Diptera)
Derived from the reference map by orthology, which does not show that the pathway is active here.

Interactions and regulation (reference wiring, genes placed by orthology)
* Key: -> activation, -| inhibition, => induced expression, =| repressed expression, --- binding, -+- dissociation, ..> indirect effect, -/- lost interaction, ... state change.
* Galphaq group (Galphaq, Gbeta13F, Gbeta5, Ggamma30A) -> norpA/Plc21C
* Urodilatin -> 118502767 [NPR1]/118514501 [NPR1]
* 118502767 [NPR1]/118514501 [NPR1] -> 3',5'-Cyclic GMP
* 3',5'-Cyclic GMP -> Pkg21D/for/118513432 [PRKG1]
* 118508836 [CRHR1]/118512939 [CRHR1] -> Galphaq group; Galphai group (Galphai, Galphao, Gbeta13F, Gbeta5, Ggamma30A); Galphas group (Galphas, Gbeta13F, Gbeta5, Ggamma30A)
* Galphas group -> rut group (rut, Adcy2, Ac3, Adcy8, Ac13E)
* rut group -> 3',5'-Cyclic AMP
* 3',5'-Cyclic AMP -> 118506497 [PKA]/118513824 [PKA]
* Galphai group -| rut group
* 118512346 [HCRTR2] -> Galphaq group; Galphas group
* Dopamine -> Dop1R1; Dop2R; the complex of Dop1R1 + Dop2R
* Dop2R -> Galphai group
* Dop1R1 -> Galphas group
* Dop1R1 -> Galphaq group
* Dop1R1 --- Dop2R
* Galphai group -> Nos
* 118506112 [INS]/118506113 [INS]/118506114 [INS] -> 118508044 [INSR]
* Lgr1 -> Galphas group; Galphaq group
* hop -> Stat92E/118507373 [STAT5B]
* 3',5'-Cyclic AMP -> Epac
* 118503214 [CCKAR] -> Galphaq group; cta group (cta, Gbeta13F, Gbeta5, Ggamma30A)
* cta group -> Rho1
* Mad -> Med
* Src64B -> Pi3K92E/Pi3K21B

Genes
* Galphaq (118509728): guanine nucleotide-binding protein G(q) subunit alpha isoform X1 [K04634]
* Gbeta13F (118510378): guanine nucleotide-binding protein subunit beta-1 [K04536]
* Gbeta5 (118517704): guanine nucleotide-binding protein subunit beta-5 [K04539]
* Ggamma30A (118512653): guanine nucleotide-binding protein subunit gamma-e isoform X1 [K04547]
* norpA (118506570): 1-phosphatidylinositol 4,5-bisphosphate phosphodiesterase [K05858; EC 3.1.4.11]
* Plc21C (118509225): 1-phosphatidylinositol 4,5-bisphosphate phosphodiesterase classes I and II isoform X1 [K05858; EC 3.1.4.11]
* Galphas (118503979): guanine nucleotide-binding protein G(s) subunit alpha [K04632]
* rut (118511090): Ca(2+)/calmodulin-responsive adenylate cyclase isoform X1 [K08041; EC 4.6.1.1]
* Adcy2 (118506236): adenylate cyclase type 2 isoform X1 [K08042; EC 4.6.1.1]
* Ac3 (118510863): adenylate cyclase type 3 [K08043; EC 4.6.1.1]
* Adcy8 (118506685): adenylyl cyclase 78C [K08048; EC 4.6.1.1]
* Ac13E (118509964): adenylate cyclase type 9 isoform X1 [K08049; EC 4.6.1.1]
* 118506497: cAMP-dependent protein kinase catalytic subunit 1 [K04345; EC 2.7.11.11]
* 118513824: LOW QUALITY PROTEIN: cAMP-dependent protein kinase catalytic subunit alpha-like [K04345; EC 2.7.11.11]
* Galphai (118510377): G protein alpha i subunit [K04630]
* Galphao (118513188): G protein alpha o subunit isoform X1 [K04534]
* 118508836: diuretic hormone receptor-like [K04578]
* 118512939: diuretic hormone receptor-like isoform X1 [K04578]
* 118512346: neuropeptide SIFamide receptor-like isoform X1 [K04239]
* Lgr1 (118507431): thyrotropin receptor isoform X1 [K04249]
* hop (118514703): tyrosine-protein kinase hopscotch [K04447; EC 2.7.10.2]
* 118507373: signal transducer and transcription activator-like [K11224]
* Stat92E (118510114): signal transducer and transcription activator isoform X1 [K11224]
* Epac (118514493): rap guanine nucleotide exchange factor 4 isoform X1 [K04351]
* kar (118513938): LOW QUALITY PROTEIN: monocarboxylate transporter 10 [K08187]
* Src64B (118509835): tyrosine-protein kinase Src64B [K05704; EC 2.7.10.2]
* 118502767: atrial natriuretic peptide receptor 1 isoform X1 [K12323; EC 4.6.1.2]
* 118514501: atrial natriuretic peptide receptor 1 isoform X1 [K12323; EC 4.6.1.2]
* Pkg21D (118512489): cGMP-dependent protein kinase, isozyme 1 [K07376; EC 2.7.11.12]
* 118513432: cGMP-dependent protein kinase, isozyme 1 isoform X1 [K07376; EC 2.7.11.12]
* for (118513550): cGMP-dependent protein kinase, isozyme 2 forms cD5/T2 isoform X1 [K07376; EC 2.7.11.12]
* Dop1R1 (118507829): dopamine receptor 1 isoform X1 [K04144]
* Dop2R (118506342): dopamine D2-like receptor isoform X1 [K04145]
* Nos (118512972): nitric oxide synthase isoform X1 [K13240; EC 1.14.13.39]
* Pi3K92E (118508927): phosphatidylinositol 4,5-bisphosphate 3-kinase catalytic subunit beta isoform [K00922; EC 2.7.1.153]
* Pi3K21B (118512835): uncharacterized protein LOC118512835 isoform X1 [K02649]
* 118506112: bombyxin F-1-like [K04526]
* 118506113: uncharacterized protein LOC118506113 [K04526]
* 118506114: uncharacterized protein LOC118506114 isoform X1 [K04526]
* 118508044: insulin-like receptor isoform X1 [K04527; EC 2.7.10.1]
* cta (118510753): guanine nucleotide-binding protein subunit alpha homolog [K04346]
* Rho1 (118511549): ras-like GTP-binding protein Rho1 isoform X1 [K04513]
* 118503214: uncharacterized protein LOC118503214 [K04194]
* sax (118510149): activin receptor type-1 isoform X1 [K04675; EC 2.7.11.30]
* tkv (118510850): bone morphogenetic protein receptor type-1B isoform X1 [K13578; EC 2.7.11.30]
* Mad (118512524): protein mothers against dpp isoform X1 [K04676]
* Med (118507681): mothers against decapentaplegic homolog 4 isoform X1 [K04501]
* AdipoR (118503275): adiponectin receptor protein [K07297]
* Lkb1 (118504690): serine/threonine-protein kinase stk11 [K07298; EC 2.7.11.1]
* 118504544: gonadotropin-releasing hormone receptor-like [K28251]
* 118505666: gonadotropin-releasing hormone II receptor-like isoform X1 [K28251]
* 118505696: gonadotropin-releasing hormone receptor isoform X1 [K28250]

This pathway is Hormone signaling - Anopheles stephensi (Asian malaria mosquito).
KEGG pathway aste04081
Class: Environmental Information Processing > Signaling molecules and interaction
